S-adenosyl-L-methionine biosynthesis in Secundilactobacillus malefermentans

Class: Amino-acid biosynthesis. Proteins placed by automatic annotation (unreviewed entries).

Sub-pathway: S-adenosyl-L-methionine from L-methionine
Step 1 of 1: methionine adenosyltransferase (EC 2.5.1.6). Genes: metK (C5L31_001055, A0A4V3A3M2)
  L-methionine + ATP + H2O = S-adenosyl-L-methionine + phosphate + diphosphate [RHEA:21080]
